EMBL GEMs Jannaschia faecimaris DSM 100420: genome-scale metabolic model of Jannaschia faecimaris DSM 100420
Built automatically with CarveMe from the RefSeq genome (Machado et al. 2018, PMID 30192979).

The model has 1667 reactions, 1200 metabolites and 848 genes. Metabolites by compartment: cytosol 858, periplasm 181, extracellular space 161.
The model file names no subsystems; reactions are grouped by the subsystem or pathway that their identifiers have in BiGG, VMH, KEGG or MetaCyc, so a group may be only a fragment of its pathway.

Subsystems (reactions, genes):
- Exchange and demand reactions: 163, 0
- Cofactor and Prosthetic Group Biosynthesis: 117, 98
- Glycerophospholipid metabolism: 116, 17
- Cell Envelope Biosynthesis: 116, 51
- Transport, Inner Membrane: 98, 66
- Alternate Carbon Metabolism: 98, 85
- Nucleotide Salvage Pathway: 94, 53
- Transport, Outer Membrane Porin: 73, 4
- Transport: 64, 69
- Membrane Lipid Metabolism: 54, 33
- Arginine and proline metabolism: 41, 36
- Inorganic Ion Transport and Metabolism: 29, 28
- PHAs Metabolism: 24, 3
- Murein Recycling: 24, 22
- Transport, extracellular: 23, 13
- Glycolysis / Gluconeogenesis: 23, 33
- Tyrosine, Tryptophan, and Phenylalanine Metabolism: 21, 26
- Purine and Pyrimidine Biosynthesis: 20, 20
- Valine, leucine, and isoleucine metabolism: 19, 21
- Lipopolysaccharide Biosynthesis / Recycling: 19, 13
- Methionine Metabolism: 18, 17
- Reactions with no subsystem: 18, 10
- Oxidative Phosphorylation: 18, 22
- Transport, Outer Membrane: 14, 3
- Pentose phosphate pathway: 14, 13
- Threonine and Lysine Metabolism: 12, 18
- Folate Metabolism: 12, 10
- Murein Biosynthesis: 12, 8
- Cysteine Metabolism: 11, 17
- Nitrogen metabolism: 11, 11
- Histidine metabolism: 11, 14
- Pyruvate metabolism: 10, 10
- Aromatic Compound degradation: 10, 3
- Membrane Metabolism: 10, 1
- Citric Acid Cycle: 9, 9
- Carbohydrates and related molecules: 9, 6
- Amino acids and related molecules: 9, 8
- Glycine and Serine Metabolism: 9, 11
- 4 hydroxyphenylacetate catabolism: 7, 6
- Vitamins and Cofactor Biosynthesis: 7, 5
- Tyrosine metabolism: 6, 4
- Nucleotides and nucleic acids: 6, 6
- Aromatic Compounds Degradation, B Ketoadipate pathway: 6, 6
- Lipids: 6, 4
- Lysine metabolism: 6, 7
- Galactose metabolism: 5, 2
- Sulfur metabolism: 5, 2
- Methylglyoxal Metabolism: 5, 5
- Central Metabolism: 5, 9
- Glutamate metabolism: 5, 9
- Anaplerotic Reactions: 5, 7
- NAD Metabolism: 5, 5
- Valine, leucine and isoleucine degradation: 4, 2
- Fatty acid synthesis: 4, 2
- Fatty Acid Degradation: 3, 4
- Propanoate metabolism: 3, 4
- Butanoate metabolism: 3, 2
- Lysine biosynthesis: 3, 2
- Nucleotide Metabolism: 3, 3
- TCA cycle: 3, 5
- Amino Acid Metabolism: 3, 3
- Alanine and Aspartate Metabolism: 3, 9
- Glycerolipid metabolism: 3, 6
- Pyrimidine catabolism: 3, 2
- Polyprenyl Metabolism: 3, 2
- Fatty acid activation: 3, 3
- Fructose and mannose metabolism: 3, 3
- Glycine, serine, alanine, and threonine metabolism: 3, 3
- Pentose and glucuronate interconversions: 3, 2
- Coenzymes and prosthetic groups: 3, 2
- 1 2 Propanediol Catabolism: 2, 1
- Aromatic Acid Breakdown: 2, 3
- Nucleotides: 2, 2
- Redox Metabolism: 2, 3
- Glycine, serine and threonine metabolism: 2, 3
- Alternate Carbon and Nitrogen source, Amines and Polyamines Metabolism: 2, 2
- Starch and sucrose metabolism: 2, 2
- Glycerolipid Synthesis: 2, 1
- Other Amino Acid Metabolism: 2, 3
- Putative Transporters: 2, 0
- Riboflavin metabolism: 2, 3
- Glyoxylate and dicarboxylate metabolism: 2, 4
- Glyoxylate Metabolism: 2, 3
- Glutathione metabolism: 2, 3
- Energy Metabolism: 2, 1
- Biomass and maintenance functions: 2, 3
- Gluconeogenesis: 2, 1
- Phenylalanine metabolism: 2, 1
- Respiration: 2, 2
- Benzoate degradation: 1, 2
- Urea cycle and metabolism of amino groups: 1, 1
- Aminosugars metabolism: 1, 1
- Carbohydrate Metabolism: 1, 0
- Purine metabolism (De novo): 1, 2
- Stickland Reaction: 1, 1
- beta-Alanine metabolism: 1, 0
- ATP-driven transport: 1, 3
- Cellulose Metabolism: 1, 1
- Other function: 1, 1
- Fatty Acid Metabolism: 1, 0
- Methane metabolism: 1, 3
- Wood Ljungadhl Pathway: 1, 1
- Phosphate and sulfur: 1, 0
- Membrane bioenergetics: 1, 0
- Photosynthesis: 1, 0
- Glycolysis: 1, 0
- One carbon pool by folate: 1, 2
- Calvin cycle/Pentose phosphate pathway: 1, 1
- Purine metabolism: 1, 1
- Terpenoid backbone biosynthesis: 1, 1
- Fatty acid elongation: 1, 2
- Channel-type facilitator: 1, 6
- Laminarine Metabolism: 1, 1
- Inositol phosphate metabolism: 1, 1
- Inositol Metabolism: 1, 1
- Other: 1, 0
- Folate biosynthesis: 1, 0
- Vitamin B6 metabolism: 1, 1
- Pyridoxine Metabolism: 1, 1
- Secondary transporters: 1, 0
- Glycogen and sucrose metabolism: 1, 1
- Alanine, aspartate and glutamate metabolism: 1, 1
- Oxidoreduction of electron transfer metabolites: 1, 1
- SUCC transport: 1, 1
- Cofactor and Prosthetic Group Metabolism: 1, 4
- Pyrimidine metabolism: 1, 1
- Thiamine metabolism: 1, 1
- Tryptophan metabolism: 1, 3
- UREA CYCLE: 1, 3
- Transport, ABC system: 1, 5

Biomass reaction Biomass reaction: 0.000215957 10-Formyltetrahydrofolate + 0.497466 L-Alanine + 0.000215957 S-Adenosyl-L-methionine + 0.286451 L-Arginine + 0.233442 L-Asparagine + 0.233442 L-Aspartate + 52.4155 ATP + 0.00504062 Calcium + 0.00504062 Chloride + 0.000557809 Coenzyme A + 9.68419e-05 Co2+ + 0.129292 CTP + 0.000686609 Cu2+ + 0.0886878 L-Cysteine + 0.0253397 DATP + 0.0261638 DCTP + 0.0261638 DGTP + 0.0253397 DTTP + 0.000215957 Flavin adenine dinucleotide oxidized + 0.00650293 Fe2+ + 0.00756142 Fe3+ + 0.254849 L-Glutamine + 0.254849 L-Glutamate + 0.59329 Glycine + 0.208303 GTP + 47.0666 H2O + 0.0917461 L-Histidine + 0.281354 L-Isoleucine + 0.189029 Potassium + 0.436303 L-Leucine + 0.332324 L-Lysine + 0.148832 L-Methionine + 0.00840103 Magnesium + 0.000215957 5,10-Methylenetetrahydrofolate + 0.000669178 Mn2+ + 9.68419e-05 Menaquinol 8 + 0.00177318 Nicotinamide adenine dinucleotide + 0.000432883 Nicotinamide adenine dinucleotide phosphate + 0.179414 L-Phenylalanine + 0.214074 L-Proline + 0.000215957 Pyridoxal 5'-phosphate + 0.000215957 Riboflavin + 0.208977 L-Serine + 0.004201 Sulfate + 0.000215957 5,6,7,8-Tetrahydrofolate + 0.000215957 Thiamine diphosphate + 0.245675 L-Threonine + 0.0550478 L-Tryptophan + 0.133541 L-Tyrosine + 0.0968419 Undecaprenyl-diphospho-N-acetylmuramoyl-(N-acetylglucosamine)-L-ala-D-glu-meso-2,6-diaminopimeloyl-D-ala-D-ala + 0.139553 UTP + 0.409798 L-Valine + 0.000330231 Zinc => 52.2462 ADP + 52.2462 H+ + 52.242 Phosphate + 0.749462 Diphosphate